Nitrate reduction (assimilation) in Photobacterium sanctipauli

Class: Nitrogen metabolism. Proteins placed by automatic annotation (unreviewed entries).

Member: nitrite reductase (cytochrome; ammonia-forming) (EC 1.7.2.2). Genes: nrfA (C9I98_18900, A0A2T3NNM7)
  6 Fe(III)-[cytochrome c] + NH4(+) + 2 H2O = 6 Fe(II)-[cytochrome c] + nitrite + 8 H(+) [RHEA:13089]
Other members. Genes: C9I98_17395 (A0A2T3NPM2), C9I98_16590 (A0A2T3NPX8)
